L-isoleucine biosynthesis in Corynebacterium genitalium ATCC 33030

Class: Amino-acid biosynthesis. Proteins placed by automatic annotation (unreviewed entries).

Sub-pathway: 2-oxobutanoate from L-threonine
Step 1 of 1: threonine ammonia-lyase (EC 4.3.1.19). Genes: ilvA (HMPREF0291_11288, D7WEV0)
  L-threonine = 2-oxobutanoate + NH4(+) [RHEA:22108]

Sub-pathway: L-isoleucine from 2-oxobutanoate
Step 1 of 4: acetolactate synthase (EC 2.2.1.6). Genes: ilvN (HMPREF0291_11779, D7WD91), ilvB (HMPREF0291_11780, D7WD92), HMPREF0291_12099 (D7WE87)
  2 pyruvate + H(+) = (2S)-2-acetolactate + CO2 [RHEA:25249]
Step 2 of 4: ketol-acid reductoisomerase (NADP(+)) (EC 1.1.1.86); ketol-acid reductoisomerase [NAD(P)(+)] (EC 1.1.1.383). Genes: ilvC (HMPREF0291_11778, D7WD90)
  (2R)-2,3-dihydroxy-3-methylbutanoate + NADP(+) = (2S)-2-acetolactate + NADPH + H(+) [RHEA:22068]
  (2R,3R)-2,3-dihydroxy-3-methylpentanoate + NADP(+) = (S)-2-ethyl-2-hydroxy-3-oxobutanoate + NADPH + H(+) [RHEA:13493]
Step 3 of 4: dihydroxy-acid dehydratase (EC 4.2.1.9). Genes: ilvD (HMPREF0291_11783, D7WD95)
  (2R)-2,3-dihydroxy-3-methylbutanoate = 3-methyl-2-oxobutanoate + H2O [RHEA:24809]
  (2R,3R)-2,3-dihydroxy-3-methylpentanoate = (S)-3-methyl-2-oxopentanoate + H2O [RHEA:27694]
Step 4 of 4: branched-chain-amino-acid transaminase (EC 2.6.1.42). Genes: ilvE (HMPREF0291_11221, D7WEI7)
  L-valine + 2-oxoglutarate = 3-methyl-2-oxobutanoate + L-glutamate [RHEA:24813]
  L-leucine + 2-oxoglutarate = 4-methyl-2-oxopentanoate + L-glutamate [RHEA:18321]
  L-isoleucine + 2-oxoglutarate = (S)-3-methyl-2-oxopentanoate + L-glutamate [RHEA:24801]
